Organism: Schistosoma bovis. Proteins placed by automatic annotation (unreviewed entries).

Sub-pathway: S-adenosyl-L-methionine from L-methionine
Step 1 of 1: methionine adenosyltransferase (EC 2.5.1.6). Genes: DC041_0009966 (A0A430Q9W4)
  L-methionine + ATP + H2O = S-adenosyl-L-methionine + phosphate + diphosphate [RHEA:21080]

Pathway: S-adenosyl-L-methionine biosynthesis (amino-acid biosynthesis) in Schistosoma bovis.
